Pathway: Two-component system - Paenibacillus beijingensis
KEGG pathway pbj02020
Organism: Paenibacillus beijingensis (Prokaryotes > Bacteria > Bacilli > Paenibacillus)
The steps and any description are KEGG's general ones. This genome's genes are matched to them by orthology.
Class: Environmental Information Processing > Signal transduction

Two-component signal transduction systems enable bacteria to sense, respond, and adapt to changes in their environment or in their intracellular state. Each two-component system consists of a sensor protein-histidine kinase (HK) and a response regulator (RR). In the prototypical two-component pathway, the sensor HK phosphorylates its own conserved His residue in response to a signal(s) in the environment. Subsequently, the phosphoryl group of HK is transferred onto a specific Asp residue on the RR. The activated RR can then effect changes in cellular physiology, often by regulating gene expression. Two-component pathways thus often enable cells to sense and respond to stimuli by inducing changes in transcription.

Interactions and regulation (reference wiring, genes placed by orthology):
  Key: -> activation, -| inhibition, => induced expression, =| repressed expression, --- binding, -+- dissociation, ..> indirect effect, -/- lost interaction, ... state change.
  Orthophosphate is linked to VN24_01785 [phoR] (relation type not given)
  VN24_01785 [phoR] -> VN24_01780 [phoB1]/VN24_16360 [phoB1] (phosphorylation)
  VN24_07985 [degS] -> VN24_07980 [degU] (phosphorylation)
  Bacitracin/Ramoplanin A2/Vancomycin is linked to VN24_03175 [liaS]/VN24_16305 [liaS] (relation type not given)
  VN24_03175 [liaS]/VN24_16305 [liaS] -> VN24_03170 [liaR]/VN24_16310 [liaR]/VN24_22585 [liaR] (phosphorylation)
  VN24_03170 [liaR]/VN24_16310 [liaR]/VN24_22585 [liaR] => VN24_12240 [liaH]; VN24_03175 [liaS]/VN24_16305 [liaS]; VN24_03170 [liaR]/VN24_16310 [liaR]/VN24_22585 [liaR]
  Oxygen is linked to VN24_24940 [resE] (relation type not given)
  VN24_24940 [resE] -> VN24_24945 [resD] (phosphorylation)
  VN24_24945 [resD] => VN24_15815 [COX15]
  VN24_10005 [vicK] -> VN24_10010 [vicR] (phosphorylation)
  VN24_10010 [vicR] => VN24_00465 [sacB]/VN24_00470 [sacB]
  Oxygen is linked to VN24_13410 [nreB] (relation type not given)
  VN24_13410 [nreB] -> VN24_13405 [nreC] (phosphorylation)
  VN24_13405 [nreC] => VN24_13400 [nreA]; VN24_13410 [nreB]; VN24_13405 [nreC]
  VN24_16905 [braS] -> VN24_16910 [braR] (phosphorylation)
  VN24_16910 [braR] => VN24_16895 [bceA]; VN24_16900 [bceB]
  the complex of VN24_20955 [cheA] + VN24_06895 [mcp] group (VN24_06895 [mcp], VN24_09360 [mcp], VN24_15695 [mcp], VN24_18075 [mcp], VN24_21790 [mcp]) + VN24_20960 [cheW] -> VN24_20905 [cheY]; VN24_20950 [cheB]/VN24_07555 [cheBR] (phosphorylation)
  VN24_20950 [cheB]/VN24_07555 [cheBR] -| VN24_06895 [mcp] group (demethylation)
  VN24_03730 [cheR]/VN24_24715 [cheR]/VN24_07555 [cheBR] -> VN24_06895 [mcp] group (methylation)
  VN24_24050 [arlS] -> VN24_24055 [arlR] (phosphorylation)
  VN24_01325 [vanRC] => VN24_07225 [vanX]; VN24_01305 [vanT]; VN24_07730 [vanY]; vanB; VN24_01310 [vanXY]
  VN24_20470 [kinB] -> VN24_10915 [spo0F] (phosphorylation)
  VN24_10915 [spo0F] -> VN24_17785 [spo0B] (phosphorylation)
  VN24_17785 [spo0B] -> VN24_25180 [spo0A] (phosphorylation)
  L-Glutamine is linked to VN24_21830 [glnK]/VN24_23425 [glnK] (relation type not given)
  VN24_21830 [glnK]/VN24_23425 [glnK] -> VN24_21835 [glnL]/VN24_23430 [glnL] (phosphorylation)
  VN24_21835 [glnL]/VN24_23430 [glnL] => VN24_23815 [glsA]; VN24_23420 [glnT]
  VN24_00800 [yesM] group (VN24_00800 [yesM], VN24_01520 [yesM], VN24_03665 [yesM], VN24_03930 [yesM], VN24_05075 [yesM], VN24_06020 [yesM], VN24_06310 [yesM], VN24_11915 [yesM], VN24_13220 [yesM], VN24_13710 [yesM], VN24_14865 [yesM], VN24_16135 [yesM], VN24_16380 [yesM], VN24_16685 [yesM], VN24_16700 [yesM], VN24_16870 [yesM], VN24_18400 [yesM], VN24_20505 [yesM], VN24_22925 [yesM], VN24_23065 [yesM], VN24_23100 [yesM], VN24_23560 [yesM], VN24_25695 [yesM]) -> VN24_00620 [yesN] group (VN24_00620 [yesN], VN24_00795 [yesN], VN24_01515 [yesN], VN24_03660 [yesN], VN24_03925 [yesN], VN24_05080 [yesN], VN24_06015 [yesN], VN24_06100 [yesN], VN24_06315 [yesN], VN24_11920 [yesN], VN24_13225 [yesN], VN24_13705 [yesN], VN24_14870 [yesN], VN24_16130 [yesN], VN24_16375 [yesN], VN24_16690 [yesN], VN24_16720 [yesN], VN24_16875 [yesN], VN24_18405 [yesN], VN24_20510 [yesN], VN24_22920 [yesN], VN24_23060 [yesN], VN24_23105 [yesN], VN24_23555 [yesN], VN24_25690 [yesN]) (phosphorylation)
  VN24_07945 [flgM] -| VN24_20980 [fliA]

Genes:
  VN24_01785: histidine kinase [K07636; EC 2.7.13.3]
  VN24_01780: chemotaxis protein CheY [K07658]
  VN24_16360: transcriptional regulator [K07658]
  VN24_01700: phosphate ABC transporter substrate-binding protein [K02040]
  VN24_02590: phosphate ABC transporter substrate-binding protein [K02040]
  VN24_09980: hypothetical protein [K04771; EC 3.4.21.107]
  VN24_16315: hypothetical protein [K04771; EC 3.4.21.107]
  VN24_07910: flagellin [K02406]
  VN24_20980: RNA polymerase sigma factor SigD [K02405]
  VN24_10770: flagellar motor protein MotA [K02556]
  VN24_05960: transporter [K07793]
  VN24_11860: Tat pathway signal protein [K07793]
  VN24_05965: hypothetical protein [K07794]
  VN24_11855: hypothetical protein [K07794]
  VN24_05955: transporter [K07795]
  VN24_11850: hypothetical protein [K07795]
  VN24_24940: histidine kinase [K07651; EC 2.7.13.3]
  VN24_24945: transcriptional regulator [K07775]
  VN24_15815: cytochrome Caa3 oxidase [K02259; EC 1.17.99.9]
  VN24_10005: histidine kinase [K07652; EC 2.7.13.3]
  VN24_10010: PhoP family transcriptional regulator [K07668]
  VN24_00465: levansucrase [K00692; EC 2.4.1.10]
  VN24_00470: levansucrase [K00692; EC 2.4.1.10]
  VN24_16320: transcriptional regulator [K07669]
  VN24_10195: chromosomal replication initiation protein [K02313]
  VN24_03685: hypothetical protein [K10681; EC 2.7.13.3]
  VN24_16895: bacitracin ABC transporter ATP-binding protein [K11631]
  VN24_16900: hypothetical protein [K11632]
  VN24_16905: histidine kinase [K19081; EC 2.7.13.3]
  VN24_16910: transcriptional regulator [K19082]
  VN24_01325: DeoR faimly transcriptional regulator [K18349]
  VN24_07225: D-alanyl-D-alanine dipeptidase [K08641; EC 3.4.13.22]
  VN24_07730: hypothetical protein [K07260; EC 3.4.17.14]
  vanB (VN24_01315): D-alanine--D-alanine ligase [K18856; EC 6.3.2.35]
  VN24_01310: hypothetical protein [K18866; EC 3.4.13.22, 3.4.17.14]
  VN24_01305: amino acid racemase [K18348; EC 5.1.1.18, 5.1.1.1]
  VN24_24050: histidine kinase [K18940; EC 2.7.13.3]
  VN24_24055: PhoB family transcriptional regulator [K18941]
  VN24_20470: hypothetical protein [K07697; EC 2.7.13.3]
  VN24_04355: kinase [K06347]
  VN24_10915: CheY-like receiver protein [K02490]
  VN24_17785: hypothetical protein [K06375; EC 2.7.-.-]
  VN24_25180: chemotaxis protein CheY [K07699]
  VN24_04365: malate dehydrogenase [K00027; EC 1.1.1.38]
  VN24_02300: hypothetical protein [K07813]
  VN24_07915: hypothetical protein [K03563]
  VN24_07985: histidine kinase [K07777; EC 2.7.13.3]
  VN24_07980: chemotaxis protein CheY [K07692]
  VN24_03175: histidine kinase [K11617; EC 2.7.13.3]
  VN24_16305: histidine kinase [K11617; EC 2.7.13.3]
  VN24_03170: LuxR family transcriptional regulator [K11618]
  VN24_16310: LuxR family transcriptional regulator [K11618]
  VN24_22585: LuxR family transcriptional regulator [K11618]
  VN24_12240: hypothetical protein [K11620]
  VN24_16300: hypothetical protein [K11622]
  VN24_13410: histidine kinase [K07683; EC 2.7.13.3]
  VN24_13405: histidine kinase [K07696]
  VN24_13400: hypothetical protein [K10851]
  VN24_03560: secretion system protein E [K02283; EC 7.4.2.8]
  VN24_01140: nitrogen regulatory protein P-II 1 [K04751]
  VN24_16345: glutamine synthetase [K01915; EC 6.3.1.2]
  VN24_17480: hypothetical protein [K01915; EC 6.3.1.2]
  VN24_24165: glutamine synthetase [K01915; EC 6.3.1.2]
  VN24_20730: C4-dicarboxylate transporter [K11103]
  VN24_20755: C4-dicarboxylate transporter [K11103]
  VN24_17460: hypothetical protein [K03092]
  VN24_03730: chemotaxis protein CheR [K00575; EC 2.1.1.80]
  VN24_24715: chemotaxis protein CheR [K00575; EC 2.1.1.80]
  VN24_07555: histidine kinase [K13924; EC 2.1.1.80, 3.1.1.61]
  VN24_06895: chemotaxis protein [K03406]
  VN24_09360: chemotaxis protein [K03406]
  VN24_15695: chemotaxis protein [K03406]
  VN24_18075: hypothetical protein [K03406]
  VN24_21790: chemotaxis protein [K03406]
  VN24_20960: chemotaxis protein CheW [K03408]
  VN24_20955: chemotaxis protein CheA [K03407; EC 2.7.13.3]
  VN24_20905: chemotaxis protein CheY [K03413]
  VN24_20950: hypothetical protein [K03412; EC 3.1.1.61, 3.5.1.44]
  VN24_17175: C4-dicarboxylate ABC transporter substrate-binding protein [K11688]
  VN24_18205: C4-dicarboxylate ABC transporter substrate-binding protein [K11688]
  VN24_18210: hypothetical protein [K11689]
  VN24_18215: C4-dicarboxylate ABC transporter permease [K11690]
  VN24_05645: hypothetical protein [K10914]
  VN24_09335: Crp/Fnr family transcriptional regulator [K10914]
  VN24_11755: Crp/Fnr family transcriptional regulator [K10914]
  VN24_18695: hypothetical protein [K10914]
  VN24_21830: hypothetical protein [K07717; EC 2.7.13.3]
  VN24_23425: histidine kinase [K07717; EC 2.7.13.3]
  VN24_21835: histidine kinase [K07719]
  VN24_23430: transcriptional regulator [K07719]
  VN24_23815: glutaminase [K01425; EC 3.5.1.2]
  VN24_23420: sodium:alanine symporter [K11626]
  VN24_00800: histidine kinase [K07718; EC 2.7.13.3]
  VN24_01520: histidine kinase [K07718; EC 2.7.13.3]
  VN24_03665: histidine kinase [K07718; EC 2.7.13.3]
  VN24_03930: helicase Ski2 [K07718; EC 2.7.13.3]
  VN24_05075: hypothetical protein [K07718; EC 2.7.13.3]
  VN24_06020: hypothetical protein [K07718; EC 2.7.13.3]
  VN24_06310: hypothetical protein [K07718; EC 2.7.13.3]
  VN24_11915: hypothetical protein [K07718; EC 2.7.13.3]
  VN24_13220: hypothetical protein [K07718; EC 2.7.13.3]
  VN24_13710: hypothetical protein [K07718; EC 2.7.13.3]
  VN24_14865: hypothetical protein [K07718; EC 2.7.13.3]
  VN24_16135: histidine kinase [K07718; EC 2.7.13.3]
  VN24_16380: hypothetical protein [K07718; EC 2.7.13.3]
  VN24_16685: histidine kinase [K07718; EC 2.7.13.3]
  VN24_16700: hypothetical protein [K07718; EC 2.7.13.3]
  VN24_16870: hypothetical protein [K07718; EC 2.7.13.3]
  VN24_18400: hypothetical protein [K07718; EC 2.7.13.3]
  VN24_20505: hypothetical protein [K07718; EC 2.7.13.3]
  VN24_22925: hypothetical protein [K07718; EC 2.7.13.3]
  VN24_23065: histidine kinase [K07718; EC 2.7.13.3]
  VN24_23100: histidine kinase [K07718; EC 2.7.13.3]
  VN24_23560: hypothetical protein [K07718; EC 2.7.13.3]
  VN24_25695: hypothetical protein [K07718; EC 2.7.13.3]
  VN24_00620: AraC family transcriptional regulator [K07720]
  VN24_00795: hypothetical protein [K07720]
  VN24_01515: hypothetical protein [K07720]
  VN24_03660: hypothetical protein [K07720]
  VN24_03925: hypothetical protein [K07720]
  VN24_05080: hypothetical protein [K07720]
  VN24_06015: hypothetical protein [K07720]
  VN24_06100: chemotaxis protein CheY [K07720]
  VN24_06315: hypothetical protein [K07720]
  VN24_11920: hypothetical protein [K07720]
  VN24_13225: AraC family transcriptional regulator [K07720]
  VN24_13705: hypothetical protein [K07720]
  VN24_14870: hypothetical protein [K07720]
  VN24_16130: AraC family transcriptional regulator [K07720]
  VN24_16375: hypothetical protein [K07720]
  VN24_16690: chemotaxis protein CheY [K07720]
  VN24_16720: hypothetical protein [K07720]
  VN24_16875: hypothetical protein [K07720]
  VN24_18405: hypothetical protein [K07720]
  VN24_20510: hypothetical protein [K07720]
  VN24_22920: hypothetical protein [K07720]
  VN24_23060: hypothetical protein [K07720]
  VN24_23105: transcriptional regulator [K07720]
  VN24_23555: hypothetical protein [K07720]
  VN24_25690: hypothetical protein [K07720]
  VN24_14185: cytochrome D ubiquinol oxidase subunit I [K00425; EC 7.1.1.7]
  VN24_25570: cytochrome D ubiquinol oxidase subunit I [K00425; EC 7.1.1.7]
  VN24_14190: cytochrome d ubiquinol oxidase subunit 2 [K00426; EC 7.1.1.7]
  VN24_25565: membrane protein [K00426; EC 7.1.1.7]
  VN24_24015: hypothetical protein [K25307; EC 3.1.3.48]
  VN24_08280: UDP-N-acetylglucosamine 2-epimerase [K01791; EC 5.1.3.14]
  VN24_07945: flagellar synthesis anti-sigma-D factor [K02398]

Compounds on the reference map, across all species:
Oxygen; Orthophosphate; L-Glutamate; D-Glucose; Manganese; Oxaloacetate; Zinc cation; Succinate; L-Aspartate; L-Glutamine; Copper; Nitrite; D-Glucose 6-phosphate; Fumarate; (S)-Malate; Citrate; Acetoacetate; CO; Potassium cation; Nitrate; Hydrogen; Nickel; Magnesium cation; Ubiquinone; Nitric oxide; L-Noradrenaline; Nitrogen; L-Adrenaline; Menaquinone; L-Fucose; Trimethylamine N-oxide; Bacitracin; Tetrathionate; (3R)-3-Hydroxydodecanoyl-[acyl-carrier protein]; 2-Demethylmenaquinone; Fe-enterobactin; Vancomycin; Lead; Polymyxin B; N-(3-(S)-Hydroxybutyryl)homoserine lactone; 3-Hydroxy-palmitic acid methyl ester; Ramoplanin A2; Colistin sulfate; Fe3+; AI-2; 3',5'-Cyclic diGMP; CAI-1; 12-Methyltetradecanoic acid; cis-11-Methyl-2-dodecenoic acid; AIP-1; CSP; AIP-2; AIP-3; AIP-4; AgrD1 peptide

Related pathways:
  Oxidative phosphorylation; Peptidoglycan biosynthesis; Nitrogen metabolism; Bacterial chemotaxis; Flagellar assembly; Bacterial secretion system
